L-isoleucine biosynthesis in Pseudodesulfovibrio cashew

Class: Amino-acid biosynthesis. Proteins placed by automatic annotation (unreviewed entries).

Sub-pathway: 2-oxobutanoate from pyruvate
Step 1 of 3: (R)-citramalate synthase (EC 2.3.3.21). Genes: GM415_14380 (A0A6I6JLU1)
  pyruvate + acetyl-CoA + H2O = (3R)-citramalate + CoA + H(+) [RHEA:19045]

Sub-pathway: L-isoleucine from 2-oxobutanoate
Step 1 of 4: acetolactate synthase (EC 2.2.1.6). Genes: ilvN (GM415_05510, A0A6I6J9V0), ilvB (GM415_14780, A0A6I6JET5), ilvN (GM415_14530, A0A6I6JGJ2), ilvB (GM415_14535, A0A6I6JLW8), ilvN (GM415_14775, A0A6I6JUF3)
  2 pyruvate + H(+) = (2S)-2-acetolactate + CO2 [RHEA:25249]
Step 2 of 4: ketol-acid reductoisomerase (NADP(+)) (EC 1.1.1.86); ketol-acid reductoisomerase [NAD(P)(+)] (EC 1.1.1.383). Genes: ilvC (GM415_14525, A0A6I6JJT6)
  (2R)-2,3-dihydroxy-3-methylbutanoate + NADP(+) = (2S)-2-acetolactate + NADPH + H(+) [RHEA:22068]
  (2R,3R)-2,3-dihydroxy-3-methylpentanoate + NADP(+) = (S)-2-ethyl-2-hydroxy-3-oxobutanoate + NADPH + H(+) [RHEA:13493]
Step 3 of 4: dihydroxy-acid dehydratase (EC 4.2.1.9). Genes: ilvD (GM415_07670, A0A6I6JIK3)
  (2R)-2,3-dihydroxy-3-methylbutanoate = 3-methyl-2-oxobutanoate + H2O [RHEA:24809]
  (2R,3R)-2,3-dihydroxy-3-methylpentanoate = (S)-3-methyl-2-oxopentanoate + H2O [RHEA:27694]
Step 4 of 4: branched-chain-amino-acid transaminase (EC 2.6.1.42). Genes: ilvE (GM415_13500, A0A6I6JJ52)
  L-valine + 2-oxoglutarate = 3-methyl-2-oxobutanoate + L-glutamate [RHEA:24813]
  L-isoleucine + 2-oxoglutarate = (S)-3-methyl-2-oxopentanoate + L-glutamate [RHEA:24801]
  L-leucine + 2-oxoglutarate = 4-methyl-2-oxopentanoate + L-glutamate [RHEA:18321]

Not placed at a step:
Other members. Genes: ilvC (GM415_09135, A0A6I6JDQ8)
